L-proline degradation into L-glutamate in Parasphingorhabdus halotolerans

Class: Amino-acid degradation. Proteins placed by automatic annotation (unreviewed entries).

Sub-pathway: L-glutamate from L-proline
Step 2 of 2: L-glutamate gamma-semialdehyde dehydrogenase (EC 1.2.1.88); proline dehydrogenase (EC 1.5.5.2). Genes: putA (HF685_00985, A0A6H2DJD3)
  L-glutamate 5-semialdehyde + NAD(+) + H2O = L-glutamate + NADH + 2 H(+) [RHEA:30235]
  L-proline + a quinone = (S)-1-pyrroline-5-carboxylate + a quinol + H(+) [RHEA:23784]
